# Biosynthesis of various plant secondary metabolites - Setaria italica (foxtail millet)
KEGG pathway sita00999
Organism: Setaria italica (foxtail millet) (Eukaryotes > Plants > Monocots > Grass family)
The steps and any description are KEGG's general ones. This genome's genes are matched to them by orthology.
Class: Metabolism > Biosynthesis of other secondary metabolites

Mugineic acid biosynthesis, methionine => 3-epihydroxymugineic acid (module M00953, complete in this genome):
Step 1: L-Methionine => S-Adenosyl-L-methionine. Orthophosphate + Diphosphate + S-Adenosyl-L-methionine <=> ATP + L-Methionine + H2O (R00177, EC 2.5.1.6). Catalysed by S-adenosylmethionine synthetase: 101778008, 101764969, 101756508.
Step 2: S-Adenosyl-L-methionine => Nicotianamine. 3 S-Adenosyl-L-methionine <=> 3 5'-Methylthioadenosine + Nicotianamine (R00075, EC 2.5.1.43). Catalysed by nicotianamine synthase: 101774809, 101786975, 101770261.
Step 3: Nicotianamine => 3''-Deamino-3''-oxonicotianamine. Nicotianamine + 2-Oxoglutarate <=> 3''-Deamino-3''-oxonicotianamine + L-Glutamate (R07277, EC 2.6.1.80). Catalysed by nicotianamine aminotransferase: 101775023.
Step 4: 3''-Deamino-3''-oxonicotianamine => 2'-Deoxymugineic acid. 2'-Deoxymugineic acid + NAD+ <=> 3''-Deamino-3''-oxonicotianamine + NADH + H+ (R07141, EC 1.1.1.285). Catalysed by 3''-deamino-3''-oxonicotianamine reductase: 101773312, 101774661, 101776283, 101776682, 101755677, 101777354, 101757435, 111255680, 101775059. Alternatively: 2'-Deoxymugineic acid + NADP+ <=> 3''-Deamino-3''-oxonicotianamine + NADPH + H+ (R07142, EC 1.1.1.285). Catalysed by 3''-deamino-3''-oxonicotianamine reductase: 101773312, 101774661, 101776283, 101776682, 101755677, 101777354, 101757435, 111255680, 101775059.
Step 5: 2'-Deoxymugineic acid => Mugineic acid. 2'-Deoxymugineic acid + 2-Oxoglutarate + Oxygen <=> Mugineic acid + Succinate + CO2 (R07185, EC 1.14.11.24). Catalysed by 2'-deoxymugineic-acid 2'-dioxygenase / mugineic-acid 3-dioxygenase: 101783070, 101760942, 101776184, 101755866, 101782246.
Step 6: Mugineic acid => 3-Epihydroxymugineic acid. Mugineic acid + 2-Oxoglutarate + Oxygen <=> 3-Epihydroxymugineic acid + Succinate + CO2 (R07186, EC 1.14.11.25). Catalysed by 2'-deoxymugineic-acid 2'-dioxygenase / mugineic-acid 3-dioxygenase: 101783070, 101760942, 101776184, 101755866, 101782246.
Step 7: From the product of step 4: 2'-Deoxymugineic acid => 3-Epihydroxy-2'-deoxymugineic acid. 2'-Deoxymugineic acid + 2-Oxoglutarate + Oxygen <=> 3-Epihydroxy-2'-deoxymugineic acid + Succinate + CO2 (R07187, EC 1.14.11.25). Catalysed by 2'-deoxymugineic-acid 2'-dioxygenase / mugineic-acid 3-dioxygenase: 101783070, 101760942, 101776184, 101755866, 101782246.
Step 8: 3-Epihydroxy-2'-deoxymugineic acid => 3-Epihydroxymugineic acid. 3-Epihydroxy-2'-deoxymugineic acid + 2-Oxoglutarate + Oxygen <=> 3-Epihydroxymugineic acid + Succinate + CO2 (R12826, EC 1.14.11.24). Catalysed by 2'-deoxymugineic-acid 2'-dioxygenase / mugineic-acid 3-dioxygenase: 101783070, 101760942, 101776184, 101755866, 101782246.

Further reactions:
(+)-Pinoresinol => Lariciresinol. Lariciresinol + NADP+ <=> (+)-Pinoresinol + NADPH + H+ (R10225, EC 1.23.1.1). Catalysed by pinoresinol/lariciresinol reductase: 101781583, 101764846.
Lariciresinol => Secoisolariciresinol. Secoisolariciresinol + NADP+ <=> Lariciresinol + NADPH + H+ (R10226, EC 1.23.1.2). Catalysed by pinoresinol/lariciresinol reductase: 101781583, 101764846.
Indoleglycerol phosphate => Indole. Indoleglycerol phosphate <=> Indole + D-Glyceraldehyde 3-phosphate (R02340, EC 4.1.2.8). Catalysed by indole-3-glycerol-phosphate lyase: 101767173, 101766758.
DIBOA => DIBOA-glucoside. UDP-glucose + DIBOA <=> UDP + DIBOA-glucoside (R07426, EC 2.4.1.202). Catalysed by UDP-glucosyltransferase BX8/BX9: 101780325, 101753321, 101752637, 101778310, 101785893, 101784691.
DIBOA-glucoside => TRIBOA-glucoside. DIBOA-glucoside + 2-Oxoglutarate + Oxygen <=> TRIBOA-glucoside + Succinate + CO2 (R08972, EC 1.14.11.59). Catalysed by 2,4-dihydroxy-1,4-benzoxazin-3-one-glucoside dioxygenase: 101778204, 101781203.
(-)-Pinoresinol => (-)-Lariciresinol. (-)-Lariciresinol + NADP+ <=> (-)-Pinoresinol + NADPH + H+ (R10227, EC 1.23.1.3). Catalysed by pinoresinol/lariciresinol reductase: 101781583, 101764846.
(-)-Lariciresinol => (+)-Secoisolariciresinol. (+)-Secoisolariciresinol + NADP+ <=> (-)-Lariciresinol + NADPH + H+ (R10228, EC 1.23.1.4). Catalysed by pinoresinol/lariciresinol reductase: 101781583, 101764846.
cis-beta-D-Glucosyl-2-hydroxycinnamate => cis-2-Hydroxycinnamate. cis-beta-D-Glucosyl-2-hydroxycinnamate + H2O <=> cis-2-Hydroxycinnamate + D-Glucose (R04998, EC 3.2.1.21). Catalysed by beta-glucosidase: 101777376, 101780809, 101786459, 101765240, 101759340, 101783253, 101758109, 101784519, 101777786, 101765746, 101766064, 101769477, 101779998, 101768820, 101778196, 101784113, 101756274, 101780406, 101765089; beta-glucosidase: 101781918, 101782321, 101772606, 101773011, 101770565, 101773215, 101768377, 101775239, 101766477, 101767433, 101781781, 101764712; beta-glucosidase: 101756027, 101776688, 101776290, 101782271, 101775884, 101777643, 101780657, 101781059, 101775482, 101775205.
3-Dehydroshikimate => 3,5-Dehydroshikimate. 3-Dehydroshikimate + NADP+ <=> 3,5-Dehydroshikimate + NADPH + H+ (R12885, EC 1.1.1.25). Catalysed by 3-dehydroquinate dehydratase / shikimate dehydrogenase: 101771065, 101771456, 101770856.
Gallate => 1-O-Galloyl-beta-D-glucose. UDP-glucose + Gallate <=> UDP + 1-O-Galloyl-beta-D-glucose (R03297, EC 2.4.1.136). Catalysed by gallate 1-beta-glucosyltransferase: 101756079, 101759351.

Modules complete in this genome:
Mugineic acid biosynthesis, methionine => 3-epihydroxymugineic acid (M00953)
